Organism: Galactobacter caseinivorans. Proteins placed by automatic annotation (unreviewed entries).

Sub-pathway: 5-aminolevulinate from L-glutamyl-tRNA(Glu)
Step 1 of 2: glutamyl-tRNA reductase (EC 1.2.1.70). Genes: hemA (DWQ67_01820, A0A496PN64)
  (S)-4-amino-5-oxopentanoate + tRNA(Glu) + NADP(+) = L-glutamyl-tRNA(Glu) + NADPH + H(+) [RHEA:12344]
Step 2 of 2: glutamate-1-semialdehyde 2,1-aminomutase (EC 5.4.3.8). Genes: hemL (DWQ67_01860, A0A496PM66)
  (S)-4-amino-5-oxopentanoate = 5-aminolevulinate [RHEA:14265]

Sub-pathway: coproporphyrinogen-III from 5-aminolevulinate
Step 1 of 4: porphobilinogen synthase (EC 4.2.1.24). Genes: DWQ67_01855 (A0A496PM60)
  2 5-aminolevulinate = porphobilinogen + 2 H2O + H(+) [RHEA:24064]
Step 3 of 4: uroporphyrinogen-III synthase (EC 4.2.1.75). Genes: DWQ67_01850 (A0A496PM46)
  hydroxymethylbilane = uroporphyrinogen III + H2O [RHEA:18965]
Step 4 of 4: uroporphyrinogen decarboxylase (EC 4.1.1.37). Genes: hemE (DWQ67_01825, A0A496PMD2)
  uroporphyrinogen III + 4 H(+) = coproporphyrinogen III + 4 CO2 [RHEA:19865]

Pathway: protoporphyrin-IX biosynthesis (porphyrin-containing compound metabolism) in Galactobacter caseinivorans.
